Fatty acid biosynthesis in Photorhabdus luminescens

Class: Lipid metabolism. Proteins placed by automatic annotation (unreviewed entries).

Member: enoyl-[acyl-carrier-protein] reductase (NADH) (EC 1.3.1.9). Genes: SAMN02982990_00934 (A0A1G5Q5X9)
  a 2,3-saturated acyl-[ACP] + NAD(+) = a (2E)-enoyl-[ACP] + NADH + H(+) [RHEA:10240]
Member: beta-ketoacyl-[acyl-carrier-protein] synthase III (EC 2.3.1.180). Genes: fabH (SAMN02982990_03902, A0A1G5RCZ8)
  malonyl-[ACP] + acetyl-CoA + H(+) = 3-oxobutanoyl-[ACP] + CO2 + CoA [RHEA:12080]
Member: 3-hydroxyacyl-[acyl-carrier-protein] dehydratase (EC 4.2.1.59); trans-2-decenoyl-[acyl-carrier-protein] isomerase (EC 5.3.3.14). Genes: fabA (SAMN02982990_01274, A0A1G5QAA6)
  a (3R)-hydroxyacyl-[ACP] = a (2E)-enoyl-[ACP] + H2O [RHEA:13097]
  (3R)-hydroxydecanoyl-[ACP] = (2E)-decenoyl-[ACP] + H2O [RHEA:41860]
  (2E)-decenoyl-[ACP] = (3Z)-decenoyl-[ACP] [RHEA:23568]
Member: 3-oxoacyl-[acyl-carrier-protein] reductase (EC 1.1.1.100). Genes: SAMN02982990_03904 (A0A1G5RCV3)
  a (3R)-hydroxyacyl-[ACP] + NADP(+) = a 3-oxoacyl-[ACP] + NADPH + H(+) [RHEA:17397]
Member: beta-ketoacyl-[acyl-carrier-protein] synthase I (EC 2.3.1.41). Genes: SAMN02982990_03735 (A0A1G5RBP9)
  a fatty acyl-[ACP] + malonyl-[ACP] + H(+) = a 3-oxoacyl-[ACP] + holo-[ACP] + CO2 [RHEA:22836]
  (3Z)-decenoyl-[ACP] + malonyl-[ACP] + H(+) = 3-oxo-(5Z)-dodecenoyl-[ACP] + holo-[ACP] + CO2 [RHEA:54940]
Member: beta-ketoacyl-[acyl-carrier-protein] synthase I (EC 2.3.1.41); beta-ketoacyl-[acyl-carrier-protein] synthase II (EC 2.3.1.179). Genes: SAMN02982990_03906 (A0A1G5RD08)
  a fatty acyl-[ACP] + malonyl-[ACP] + H(+) = a 3-oxoacyl-[ACP] + holo-[ACP] + CO2 [RHEA:22836]
  (9Z)-hexadecenoyl-[ACP] + malonyl-[ACP] + H(+) = 3-oxo-(11Z)-octadecenoyl-[ACP] + holo-[ACP] + CO2 [RHEA:55040]
Member: [acyl-carrier-protein] S-malonyltransferase (EC 2.3.1.39). Genes: SAMN02982990_00218 (A0A1G5PRX4), SAMN02982990_03903 (A0A1G5RDT2)
  holo-[ACP] + malonyl-CoA = malonyl-[ACP] + CoA [RHEA:41792]
Other members. Genes: yfaA (Q9AHY9), SAMN02982990_00224 (A0A1G5PQB2), SAMN02982990_00157 (A0A1G5PR88), SAMN02982990_00267 (A0A1G5PRZ9), acpP (SAMN02982990_00308, A0A1G5PS59), SAMN02982990_00437 (A0A1G5PVJ5), SAMN02982990_01198 (A0A1G5Q8X6), SAMN02982990_01204 (A0A1G5QAG6), SAMN02982990_01991 (A0A1G5QN45), SAMN02982990_02801 (A0A1G5R0Q5), SAMN02982990_02795 (A0A1G5R0U5), SAMN02982990_02791 (A0A1G5R0Y1), SAMN02982990_03454 (A0A1G5R8W4), acpP (SAMN02982990_03905, A0A1G5RCV2)
